Organism: Botrytis cinerea B05.10. Proteins placed by automatic annotation (unreviewed entries).

Sub-pathway: L-threonine from L-aspartate
Step 3 of 5: homoserine dehydrogenase (EC 1.1.1.3). Genes: Bchom6 (BCIN_11g00440, A0A384JVR0)
  L-homoserine + NADP(+) = L-aspartate 4-semialdehyde + NADPH + H(+) [RHEA:15761]
Step 4 of 5: homoserine kinase (EC 2.7.1.39). Genes: Bcthr1 (BCIN_03g05350, A0A384JCI7)
  L-homoserine + ATP = O-phospho-L-homoserine + ADP + H(+) [RHEA:13985]
Step 5 of 5: threonine synthase (EC 4.2.3.1). Genes: Bcthr4 (BCIN_13g05020, A0A384K2B3)
  O-phospho-L-homoserine + H2O = L-threonine + phosphate [RHEA:10840]

Pathway: L-threonine biosynthesis (amino-acid biosynthesis) in Botrytis cinerea B05.10.
